Phosphate and sulfur in Micrococcus terreus CGMCC 1 7054
Subsystem of EMBL GEMs Micrococcus terreus CGMCC 1 7054, a genome-scale metabolic model of Micrococcus terreus CGMCC 1 7054. It holds 3 reactions and 1 gene.
The model file names no subsystems; reactions are grouped by the subsystem or pathway that their identifiers have in BiGG, VMH, KEGG or MetaCyc, so a group may be only a fragment of its pathway.

reaction | equation | compartment | EC | gene rule | PMID
FDMO_1: FmnRD dependent monooxygenase  methanesulfonate | Methanesulfonate + O2 + Flavin mononucleotide reduced -> Formaldehyde + FMN + H+ + H2O + Sulfite | cytosol | - | WP_091697420.1 | -
FDMO3_1: FMN dependent monooxygenase  hexanesulfonate | O2 + Flavin mononucleotide reduced + Hexanesulfonate -> FMN + H+ + H2O + Sulfite + Hexanal | cytosol | - | WP_091697420.1 | -
FDMO4_1: FMN dependent monooxygenase  taurine | O2 + Taurine + Flavin mononucleotide reduced -> FMN + H+ + H2O + Sulfite + Aminoacetaldehyde | cytosol | - | WP_091697420.1 | -